# Tyrosine metabolism - Nothobranchius furzeri (turquoise killifish)
KEGG pathway nfu00350
Organism: Nothobranchius furzeri (turquoise killifish) (Eukaryotes > Animals > Fishes > other Teleostei)
Derived from the reference map by orthology, which does not show that the pathway is active here.
Class: Metabolism > Amino acid metabolism

Tyrosine degradation, tyrosine => homogentisate (module M00044, complete in this genome):
Step 1: L-Tyrosine => 3-(4-Hydroxyphenyl)pyruvate. L-Tyrosine + 2-Oxoglutarate <=> 3-(4-Hydroxyphenyl)pyruvate + L-Glutamate (R00734, EC 2.6.1.1, 2.6.1.5). Catalysed by tyrosine aminotransferase: tat (107389299); aspartate aminotransferase, cytoplasmic: 107382402, got1 (107375677); aspartate aminotransferase, mitochondrial: got2b (107381338). Alternatively: L-Tyrosine + H2O + Oxygen <=> 3-(4-Hydroxyphenyl)pyruvate + Ammonia + Hydrogen peroxide (R00729, EC 1.4.3.2). Catalysed by L-amino-acid oxidase: il4i1 (107380798), 107374444, 107374445.
Step 2: 3-(4-Hydroxyphenyl)pyruvate => Homogentisate. 3-(4-Hydroxyphenyl)pyruvate + Oxygen <=> Homogentisate + CO2 (R02521, EC 1.13.11.27). Catalysed by 4-hydroxyphenylpyruvate dioxygenase: hpda (107387043), hpdb (107393663).
Step 3: Homogentisate => 4-Maleylacetoacetate. Homogentisate + Oxygen <=> 4-Maleylacetoacetate (R02519, EC 1.13.11.5). Catalysed by homogentisate 1,2-dioxygenase: hgd (107382954).
Step 4: 4-Maleylacetoacetate <=> 4-Fumarylacetoacetate (R03181, EC 5.2.1.2). Catalysed by maleylacetoacetate isomerase: gstz1 (107392380).
Step 5: 4-Fumarylacetoacetate => Acetoacetate + Fumarate. Acetoacetate + Fumarate <=> 4-Fumarylacetoacetate + H2O (R01364, EC 3.7.1.2). Catalysed by fumarylacetoacetase: fah (107381924).

Catecholamine biosynthesis, tyrosine => dopamine => noradrenaline => adrenaline (module M00042, complete in this genome):
Step 1: L-Tyrosine => 3,4-Dihydroxy-L-phenylalanine. L-Tyrosine + Oxygen <=> 3,4-Dihydroxy-L-phenylalanine + H2O (R00731, EC 1.14.18.1). Catalysed by tyrosinase: 107386962, tyr (107380455). Alternatively: Tetrahydrobiopterin + L-Tyrosine + Oxygen <=> 3,4-Dihydroxy-L-phenylalanine + Dihydrobiopterin + H2O (R01815, EC 1.14.16.2). Catalysed by tyrosine 3-monooxygenase: th2 (107386767), th (107389022).
Step 2: 3,4-Dihydroxy-L-phenylalanine => Dopamine. 3,4-Dihydroxy-L-phenylalanine <=> Dopamine + CO2 (R02080, EC 4.1.1.28). Catalysed by aromatic-L-amino-acid/L-tryptophan decarboxylase: ddc (107378764).
Step 3: Dopamine => L-Noradrenaline. Dopamine + 2 Ascorbate + Oxygen <=> L-Noradrenaline + 2 Monodehydroascorbate + H2O (R02535, EC 1.14.17.1). Catalysed by dopamine beta-monooxygenase: dbh (107372400).
Step 4: L-Noradrenaline => L-Adrenaline. S-Adenosyl-L-methionine + L-Noradrenaline <=> S-Adenosyl-L-homocysteine + L-Adrenaline (R02533, EC 2.1.1.28). Catalysed by phenylethanolamine N-methyltransferase: pnmt (107387578).

Thyroid hormone biosynthesis, tyrosine => triiodothyronine/thyroxine (module M00043, complete in this genome):
Step 1: L-Tyrosine => 3-Iodo-L-tyrosine. Hydroiodic acid + 3-Iodo-L-tyrosine <=> Iodine + L-Tyrosine (R03539, EC 1.11.1.8). Catalysed by thyroid peroxidase: tpo (107392598), epx (107388669).
Step 2: 3-Iodo-L-tyrosine => 3,5-Diiodo-L-tyrosine. Hydroiodic acid + 3,5-Diiodo-L-tyrosine <=> 3-Iodo-L-tyrosine + Iodine (R03973, EC 1.11.1.8). Catalysed by thyroid peroxidase: tpo, epx.
Step 3: 3,5-Diiodo-L-tyrosine => Triiodothyronine. 3-Iodo-L-tyrosine + 3,5-Diiodo-L-tyrosine + Hydrogen peroxide <=> Triiodothyronine + Dehydroalanine + 2 H2O (R03953, EC 1.11.1.8). Catalysed by thyroid peroxidase: tpo, epx.
Step 4: From the product of step 2: 3,5-Diiodo-L-tyrosine => Thyroxine. 2 3,5-Diiodo-L-tyrosine + Hydrogen peroxide <=> Thyroxine + Dehydroalanine + 2 H2O (R03208, EC 1.11.1.8). Catalysed by thyroid peroxidase: tpo, epx.

Further reactions:
  3,4-Dihydroxyphenylacetaldehyde => 3,4-Dihydroxyphenylacetate. 3,4-Dihydroxyphenylacetaldehyde + NAD+ + H2O <=> 3,4-Dihydroxyphenylacetate + NADH + H+ (R03300, EC 1.2.1.5). Catalysed by aldehyde dehydrogenase (NAD(P)+): aldh3b1 (107391596), aldh3b4 (107393834).
  3,4-Dihydroxyphenylacetate => Homovanillate. S-Adenosyl-L-methionine + 3,4-Dihydroxyphenylacetate <=> S-Adenosyl-L-homocysteine + Homovanillate (R03304, EC 2.1.1.6). Catalysed by catechol O-methyltransferase: comtb (107385849), tomt (107380464).
  3,4-Dihydroxyphenylacetaldehyde => 3,4-Dihydroxyphenylacetate. 3,4-Dihydroxyphenylacetaldehyde + NADP+ + H2O <=> 3,4-Dihydroxyphenylacetate + NADPH + H+ (R03302, EC 1.2.1.5). Catalysed by aldehyde dehydrogenase (NAD(P)+): aldh3b1, aldh3b4.
  L-Dopachrome <=> 5,6-Dihydroxyindole-2-carboxylate (R03673, EC 5.3.3.12). Catalysed by dopachrome tautomerase: dct (107389964).
  5,6-Dihydroxyindole-2-carboxylate => 5,6-Indolequinone-2-carboxylic acid. 2 5,6-Dihydroxyindole-2-carboxylate + Oxygen <=> 2 5,6-Indolequinone-2-carboxylic acid + 2 H2O (R08965, EC 1.14.18.-). Catalysed by tyrosinase-related protein 1: tyrp1b (107382179), 107377406.
  5,6-Dihydroxyindole => Indole-5,6-quinone. 2 5,6-Dihydroxyindole + Oxygen <=> 2 Indole-5,6-quinone + 2 H2O (R04884, EC 1.14.18.1). Catalysed by tyrosinase: 107386962, tyr.
  L-Tyrosine => Tyramine. L-Tyrosine <=> Tyramine + CO2 (R00736, EC 4.1.1.28). Catalysed by aromatic-L-amino-acid/L-tryptophan decarboxylase: ddc.
  Tyramine => 4-Hydroxyphenylacetaldehyde. Tyramine + H2O + Oxygen <=> 4-Hydroxyphenylacetaldehyde + Ammonia + Hydrogen peroxide (R02382, EC 1.4.3.21, 1.4.3.4). Catalysed by monoamine oxidase: maoa (107389517), 107396981, 107396270; primary-amine oxidase: aoc2 (107391824).
  4-Hydroxyphenylacetaldehyde <=> 4-Hydroxyphenylacetate. 4-Hydroxyphenylacetaldehyde + NAD+ + H2O <=> 4-Hydroxyphenylacetate + NADH + H+ (R02695, EC 1.2.1.5). Catalysed by aldehyde dehydrogenase (NAD(P)+): aldh3b1, aldh3b4.
  3-Fumarylpyruvate => Pyruvate + Fumarate. 3-Fumarylpyruvate + H2O <=> Fumarate + Pyruvate (R01085, EC 3.7.1.5). Catalysed by acylpyruvate hydrolase: fahd1 (107376542).
  Gentisate aldehyde => 2,5-Dihydroxybenzoate. 2,5-Dihydroxybenzoate + Hydrogen peroxide <=> Gentisate aldehyde + Oxygen + H2O (R02657, EC 1.2.3.1). Catalysed by aldehyde oxidase: aox6 (107384677).
  4-Hydroxyphenylacetaldehyde <=> 4-Hydroxyphenylacetate. 4-Hydroxyphenylacetaldehyde + NADP+ + H2O <=> 4-Hydroxyphenylacetate + NADPH + H+ (R02697, EC 1.2.1.5). Catalysed by aldehyde dehydrogenase (NAD(P)+): aldh3b1, aldh3b4.
  L-Tyrosine => Dopaquinone. 3,4-Dihydroxy-L-phenylalanine + L-Tyrosine + Oxygen <=> Dopaquinone + 3,4-Dihydroxy-L-phenylalanine + H2O (R02078, EC 1.14.18.1). Catalysed by tyrosinase: 107386962, tyr.
  3-(4-Hydroxyphenyl)pyruvate <=> 2-Hydroxy-3-(4-hydroxyphenyl)propenoate (R03342, EC 5.3.2.1). Catalysed by phenylpyruvate tautomerase: mif (107372730).
  Dopamine => 3,4-Dihydroxyphenylacetaldehyde. Dopamine + H2O + Oxygen <=> 3,4-Dihydroxyphenylacetaldehyde + Ammonia + Hydrogen peroxide (R04300, EC 1.4.3.21, 1.4.3.4). Catalysed by monoamine oxidase: maoa, 107396981, 107396270; primary-amine oxidase: aoc2.
  Dopamine => 3-Methoxytyramine. S-Adenosyl-L-methionine + Dopamine <=> S-Adenosyl-L-homocysteine + 3-Methoxytyramine (R04301, EC 2.1.1.6). Catalysed by catechol O-methyltransferase: comtb, tomt.
  3-Methoxytyramine => 3-Methoxy-4-hydroxyphenylacetaldehyde. 3-Methoxytyramine + H2O + Oxygen <=> 3-Methoxy-4-hydroxyphenylacetaldehyde + Hydrogen peroxide + Ammonia (R04890, EC 1.4.3.4). Catalysed by monoamine oxidase: maoa, 107396981, 107396270.
  3-Methoxy-4-hydroxyphenylacetaldehyde => Homovanillate. 3-Methoxy-4-hydroxyphenylacetaldehyde + NAD+ + H2O <=> Homovanillate + NADH + H+ (R04888, EC 1.2.1.5). Catalysed by aldehyde dehydrogenase (NAD(P)+): aldh3b1, aldh3b4.
  3-Methoxy-4-hydroxyphenylacetaldehyde => Homovanillate. 3-Methoxy-4-hydroxyphenylacetaldehyde + NADP+ + H2O <=> Homovanillate + NADPH + H+ (R04889, EC 1.2.1.5). Catalysed by aldehyde dehydrogenase (NAD(P)+): aldh3b1, aldh3b4.
  L-Noradrenaline => 3,4-Dihydroxymandelaldehyde. L-Noradrenaline + H2O + Oxygen <=> 3,4-Dihydroxymandelaldehyde + Ammonia + Hydrogen peroxide (R02532, EC 1.4.3.4). Catalysed by monoamine oxidase: maoa, 107396981, 107396270.
  3,4-Dihydroxymandelaldehyde <=> 3,4-Dihydroxymandelate. 3,4-Dihydroxymandelaldehyde + NAD+ + H2O <=> 3,4-Dihydroxymandelate + NADH + H+ (R04882, EC 1.2.1.5). Catalysed by aldehyde dehydrogenase (NAD(P)+): aldh3b1, aldh3b4.
  3,4-Dihydroxymandelate <=> 3-Methoxy-4-hydroxymandelate. S-Adenosyl-L-methionine + 3,4-Dihydroxymandelate <=> S-Adenosyl-L-homocysteine + 3-Methoxy-4-hydroxymandelate (R04887, EC 2.1.1.6). Catalysed by catechol O-methyltransferase: comtb, tomt.
  3,4-Dihydroxymandelaldehyde <=> 3,4-Dihydroxymandelate. 3,4-Dihydroxymandelaldehyde + NADP+ + H2O <=> 3,4-Dihydroxymandelate + NADPH + H+ (R04883, EC 1.2.1.5). Catalysed by aldehyde dehydrogenase (NAD(P)+): aldh3b1, aldh3b4.
  L-Noradrenaline => L-Normetanephrine. S-Adenosyl-L-methionine + L-Noradrenaline <=> S-Adenosyl-L-homocysteine + L-Normetanephrine (R02534, EC 2.1.1.6). Catalysed by catechol O-methyltransferase: comtb, tomt.
  L-Normetanephrine => 3-Methoxy-4-hydroxyphenylglycolaldehyde. L-Normetanephrine + H2O + Oxygen <=> 3-Methoxy-4-hydroxyphenylglycolaldehyde + Ammonia + Hydrogen peroxide (R04893, EC 1.4.3.4). Catalysed by monoamine oxidase: maoa, 107396981, 107396270.
  3-Methoxy-4-hydroxyphenylglycolaldehyde => 3-Methoxy-4-hydroxymandelate. 3-Methoxy-4-hydroxyphenylglycolaldehyde + NAD+ + H2O <=> 3-Methoxy-4-hydroxymandelate + NADH + H+ (R04891, EC 1.2.1.5). Catalysed by aldehyde dehydrogenase (NAD(P)+): aldh3b1, aldh3b4.
  3-Methoxy-4-hydroxyphenylglycolaldehyde => 3-Methoxy-4-hydroxymandelate. 3-Methoxy-4-hydroxyphenylglycolaldehyde + NADP+ + H2O <=> 3-Methoxy-4-hydroxymandelate + NADPH + H+ (R04892, EC 1.2.1.5). Catalysed by aldehyde dehydrogenase (NAD(P)+): aldh3b1, aldh3b4.
  L-Adrenaline => 3,4-Dihydroxymandelaldehyde. L-Adrenaline + H2O + Oxygen <=> 3,4-Dihydroxymandelaldehyde + Methylamine + Hydrogen peroxide (R02919, EC 1.4.3.4). Catalysed by monoamine oxidase: maoa, 107396981, 107396270.
  L-Adrenaline => L-Metanephrine. S-Adenosyl-L-methionine + L-Adrenaline <=> S-Adenosyl-L-homocysteine + L-Metanephrine (R02920, EC 2.1.1.6). Catalysed by catechol O-methyltransferase: comtb, tomt.
  L-Metanephrine => 3-Methoxy-4-hydroxyphenylglycolaldehyde. L-Metanephrine + H2O + Oxygen <=> 3-Methoxy-4-hydroxyphenylglycolaldehyde + Hydrogen peroxide + Methylamine (R04894, EC 1.4.3.4). Catalysed by monoamine oxidase: maoa, 107396981, 107396270.
  3,4-Dihydroxyphenylethyleneglycol <=> 3,4-Dihydroxymandelaldehyde. 3,4-Dihydroxyphenylethyleneglycol + NAD+ <=> 3,4-Dihydroxymandelaldehyde + NADH + H+ (R04880, EC 1.1.1.1). Catalysed by S-(hydroxymethyl)glutathione dehydrogenase / alcohol dehydrogenase: adh5 (107379637), 107392602, 107392604.
  3,4-Dihydroxyphenylethyleneglycol => 3-Methoxy-4-hydroxyphenylethyleneglycol. S-Adenosyl-L-methionine + 3,4-Dihydroxyphenylethyleneglycol <=> S-Adenosyl-L-homocysteine + 3-Methoxy-4-hydroxyphenylethyleneglycol (R04881, EC 2.1.1.6). Catalysed by catechol O-methyltransferase: comtb, tomt.

Compounds on the reference map, across all species:
Pyruvate; Succinate; L-Tyrosine; Fumarate; Phenol; Acetoacetate; Succinate semialdehyde; 3,4-Dihydroxy-L-phenylalanine; Tyramine; Hydroquinone; Homogentisate; L-Noradrenaline; 2,5-Dihydroxybenzoate; 4-Hydroxyphenylacetate; L-Adrenaline; 4-Coumarate; Dopaquinone; 4-Maleylacetoacetate; 3,5-Diiodo-L-tyrosine; 4-Fumarylacetoacetate; 3,4-Dihydroxyphenylacetate; 3-(4-Hydroxyphenyl)pyruvate; Maleic acid; L-Dopachrome; Thyroxine; Rosmarinate; Maleylpyruvate; N-Methyltyramine; Triiodothyronine; 3-Fumarylpyruvate; 3-Iodo-L-tyrosine; 2-Oxohept-3-enedioate; 4-Chlorophenylacetate; Dopamine; 4-Hydroxyphenylacetaldehyde; (R)-3-(4-Hydroxyphenyl)lactate; 3,4-Dihydroxyphenylacetaldehyde; 3-(3,4-Dihydroxyphenyl)pyruvate; 5-Carboxy-2-oxohept-3-enedioate; 5,6-Dihydroxyindole-2-carboxylate; 5-Carboxymethyl-2-hydroxymuconate; 3-Amino-3-(4-hydroxyphenyl)propanoate; 2-Hydroxy-5-carboxymethylmuconate semialdehyde; 4-(L-Alanin-3-yl)-2-hydroxy-cis,cis-muconate 6-semialdehyde; 5-(L-Alanin-3-yl)-2-hydroxy-cis,cis-muconate 6-semialdehyde; 4-Hydroxyphenylacetyl-CoA; 2-Hydroxy-3-(4-hydroxyphenyl)propenoate; 3,4-Dihydroxyphenylethyleneglycol; 3,4-Dihydroxymandelaldehyde; 5,6-Dihydroxyindole; Indole-5,6-quinone; 3,4-Dihydroxymandelate; 3-Methoxy-4-hydroxyphenylacetaldehyde; Homovanillate; 3-Methoxy-4-hydroxyphenylglycolaldehyde; 3-Methoxy-4-hydroxymandelate; Gentisate aldehyde; 3-Methoxytyramine; L-Metanephrine; L-Normetanephrine; 3-Hydroxyphenylacetate; 3-Methoxy-4-hydroxyphenylethyleneglycol; 4-Hydroxyphenylacetylglutamic acid; p-Hydroxyphenylacetylglycine; 2-Hydroxyhepta-2,4-dienedioate; 2-Carboxy-2,3-dihydro-5,6-dihydroxyindole; 4-Hydroxyphenylethanol; Salidroside; Stizolobate; Stizolobinate; Hordenine; 2,4-Dihydroxyhept-2-enedioate; 3,4-Dihydroxyphenylpropanoate; Cysteinyldopa; Phaeomelanin; Eumelanin; 5,6-Indolequinone-2-carboxylic acid; (R)-3-(3,4-Dihydroxyphenyl)lactate

Modules complete in this genome:
  Thyroid hormone biosynthesis, tyrosine => triiodothyronine/thyroxine (M00043)
  Catecholamine biosynthesis, tyrosine => dopamine => noradrenaline => adrenaline (M00042)
  Tyrosine degradation, tyrosine => homogentisate (M00044)

Related pathways:
  Citrate cycle (TCA cycle); Phenylalanine metabolism; Phenylalanine, tyrosine and tryptophan biosynthesis; Pyruvate metabolism; Butanoate metabolism
